Organism: Gossypium hirsutum
Source: MapMan bin assignment (PLAZA 5.0)

Genes assigned to this bin (23):
Gohir.A03G038100, Gohir.A03G060950, Gohir.A03G062100, Gohir.A05G098200, Gohir.A08G057100, Gohir.A08G129100, Gohir.A09G193200, Gohir.A10G110300, Gohir.A10G212300, Gohir.A10G212366, Gohir.A12G103400, Gohir.A13G072400, Gohir.D03G105100, Gohir.D03G130300, Gohir.D05G098300, Gohir.D08G150300, Gohir.D08G206950, Gohir.D09G187400, Gohir.D10G155550, Gohir.D10G220400, Gohir.D10G220450, Gohir.D12G106900, Gohir.D13G072500

MapMan bin: Solute transport > carrier-mediated transport > DMT superfamily > NST-TPT group > nucleotide sugar transporter (UTR1/5)
Identifier: 24.2.1.1.5
Parent bin: Solute transport > carrier-mediated transport > DMT superfamily > NST-TPT group
